Organism: Prasinoderma coloniale
Source: MapMan bin assignment (PLAZA 5.0)

Component TCX5/6 (2):
PRCOL_00000447 PRCOL_00005643

E2F-DP dimer (2):
PRCOL_00001191, PRCOL_00001400

MapMan bin: Cell cycle organisation > cell cycle control > regulation > MuvB/DREAM regulatory complexes
Identifier: 13.1.2.1
Parent bin: Cell cycle organisation > cell cycle control > regulation
Child terms with annotated genes: Cell cycle organisation > cell cycle control > regulation > MuvB/DREAM regulatory complexes > component TCX5/6 (2); Cell cycle organisation > cell cycle control > regulation > MuvB/DREAM regulatory complexes > E2F-DP dimer (2)
